Organism: Corallococcus llansteffanensis. Proteins placed by automatic annotation (unreviewed entries).

Sub-pathway: 5-aminolevulinate from L-glutamyl-tRNA(Glu)
Step 1 of 2: glutamyl-tRNA reductase (EC 1.2.1.70). Genes: hemA (D7V93_06460, A0A3A8Q8Z4)
  (S)-4-amino-5-oxopentanoate + tRNA(Glu) + NADP(+) = L-glutamyl-tRNA(Glu) + NADPH + H(+) [RHEA:12344]
Step 2 of 2: glutamate-1-semialdehyde 2,1-aminomutase (EC 5.4.3.8). Genes: hemL (D7V93_18920, A0A3A8PPK9)
  (S)-4-amino-5-oxopentanoate = 5-aminolevulinate [RHEA:14265]

Sub-pathway: coproporphyrinogen-III from 5-aminolevulinate
Step 1 of 4: porphobilinogen synthase (EC 4.2.1.24). Genes: hemB (D7V93_27035, A0A3A8PF15)
  2 5-aminolevulinate = porphobilinogen + 2 H2O + H(+) [RHEA:24064]
Step 2 of 4: hydroxymethylbilane synthase (EC 2.5.1.61). Genes: hemC (D7V93_06465, A0A3A8Q8V2)
  4 porphobilinogen + H2O = hydroxymethylbilane + 4 NH4(+) [RHEA:13185]
Step 3 of 4: uroporphyrinogen-III synthase (EC 4.2.1.75). Genes: D7V93_06470 (A0A3A8QA91)
  hydroxymethylbilane = uroporphyrinogen III + H2O [RHEA:18965]
Step 4 of 4: uroporphyrinogen decarboxylase (EC 4.1.1.37). Genes: hemE (D7V93_38285, A0A3A8NPN3)
  uroporphyrinogen III + 4 H(+) = coproporphyrinogen III + 4 CO2 [RHEA:19865]

Pathway: protoporphyrin-IX biosynthesis (porphyrin-containing compound metabolism) in Corallococcus llansteffanensis.
